glycine biosynthesis II in Pylaiella littoralis
Subsystem of 16bestgem Pylaiella littoralis, a genome-scale metabolic model of Pylaiella littoralis. It holds 3 reactions and 13 genes.

- glycine + a [glycine-cleavage complex H protein] N6-[(R)-lipoyl]-L-lysine + H+ <-> a [glycine-cleavage complex H protein] N6-aminomethyldihydrolipoyl-L-lysine + CO2 in the cytosol. P-protein, encoded by (P_littoralis_Contig53_115_5) or (P_littoralis_Contig627_32_1) or (P_littoralis_Contig258_58_1) or (P_littoralis_Contig125_67_2) or (P_littoralis_Contig255_30_2).
- a [glycine-cleavage complex H protein] N6-aminomethyldihydrolipoyl-L-lysine + a tetrahydrofolate <-> a [glycine-cleavage complex H protein] N6-dihydrolipoyl-L-lysine + a 5,10-methylenetetrahydrofolate + ammonium in the cytosol. S-aminomethyldihydrolipoylprotein:(6S)-tetrahydrofolate aminomethyltransferase (ammonia-forming), encoded by (P_littoralis_Contig77_87_4 and P_littoralis_Contig77_87_1) or (P_littoralis_Contig237_51_1) or (P_littoralis_Contig71_158_3) or (P_littoralis_Contig214_120_1) or (P_littoralis_Contig77_87_4).
- a [glycine-cleavage complex H protein] N6-dihydrolipoyl-L-lysine + NAD+ <-> a [glycine-cleavage complex H protein] N6-[(R)-lipoyl]-L-lysine + NADH + H+ in the cytosol. RXN-8629, encoded by (P_littoralis_Contig627_32_1) or (P_littoralis_Contig15_174_1) or (P_littoralis_Contig57_172_1) or (P_littoralis_Contig332_42_2).